# RNA processing > RNA surveillance > non-canonical RNA decapping and decay

Organism: Selaginella moellendorffii
Source: MapMan bin assignment (PLAZA 5.0)

RNA processing > RNA surveillance > non-canonical RNA decapping and decay > decapping nuclease (DXO1) (1):
SMO259G0041

Identifier: 16.4.3
Parent bin: RNA processing > RNA surveillance
Child terms with annotated genes: RNA processing > RNA surveillance > non-canonical RNA decapping and decay > decapping nuclease (DXO1) (1)
